MapMan bin: Cell wall organisation > sporopollenin > biosynthesis > transcriptional regulator (MS1)
Species: Carica papaya
Database: MapMan bin assignment (PLAZA 5.0)
Identifier: 21.8.1.1
Parent bin: Cell wall organisation > sporopollenin > biosynthesis

Genes assigned to this bin (1):
- Cpa.g.sc2.119
